A KEGG organism pathway
Organism: Sturnus vulgaris (common starling) (Eukaryotes > Animals > Birds > Passeriformes)
Projected from a reference pathway through KEGG orthologs, so not all of it need apply to this organism.

Interactions and regulation (reference wiring, genes placed by orthology):
* PTCH1/PTCH2 inhibits SMO.
* GPR161 activates 3',5'-Cyclic AMP.
* 3',5'-Cyclic AMP activates PRKACB.
* PRKACB binds CSNK1A1 group (CSNK1A1, CSNK1G3, CSNK1G2, CSNK1G1, CSNK1D, CSNK1E) and GSK3B.
* PRKACB activates GLI1/GLI2/GLI3 by phosphorylation.
* GLI1/GLI2/GLI3 binds SUFU and KIF7.
* IHH/DHH/SHH binds DISP1.
* HHATL inhibits HHAT.
* IQCE binds the complex of EFCAB7 + EVC/EVC2.
* The complex of ARRB1 + KIF3A activates GLI1/GLI2/GLI3.
* KIF3A binds ARRB1.
* ARRB1 binds GPR161.
* HHIP inhibits IHH/DHH/SHH.
* IHH/DHH/SHH activates PTCH1/PTCH2 and GAS1 group (GAS1, LRP2, BOC, CDON).
* PTCH1/PTCH2 binds GAS1 group.
* MGRN1 inhibits SMO.
* MOSMO inhibits SMO.
* EVC/EVC2 binds SMO.
* SMO inhibits PRKACB.
* SMO binds ARRB1.
* GRK3/GRK2 binds CSNK1A1 group.
* GRK3/GRK2 activates SMO.
* CSNK1A1 group activates SMO by phosphorylation.
* GLI1/GLI2/GLI3 represses expression of GLI1/GLI2/GLI3, PTCH1/PTCH2, HHIP, CCND1/CCND2 and BCL2.
* CUL1 binds BTRC/FBXW11.
* The complex of CUL1 + BTRC/FBXW11 ubiquitinates GLI1/GLI2/GLI3.
* SMURF1/SMURF2 ubiquitinates PTCH1/PTCH2.
* The complex of CUL3 + SPOPL/SPOP ubiquitinates SUFU.
* CUL3 binds SPOPL/SPOP.
* The complex of SPOPL/SPOP + CUL3 ubiquitinates GLI1/GLI2/GLI3.
* GLI1/GLI2/GLI3 induces expression of GLI1/GLI2/GLI3, PTCH1/PTCH2, HHIP, CCND1/CCND2 and BCL2.

Genes:
* GRK3 (106852347): beta-adrenergic receptor kinase 2 [K00910; EC 2.7.11.15]
* GRK2 (106854669): beta-adrenergic receptor kinase 1 [K00910; EC 2.7.11.15]
* BCL2 (106850823): apoptosis regulator Bcl-2 [K02161]
* GSK3B (106860831): glycogen synthase kinase-3 beta isoform X1 [K03083; EC 2.7.11.26]
* CUL1 (106860687): cullin-1 isoform X1 [K03347]
* BTRC (106857590): F-box/WD repeat-containing protein 1A isoform X1 [K03362]
* FBXW11 (106861506): F-box/WD repeat-containing protein 11 [K03362]
* CUL3 (106855129): cullin-3 [K03869]
* PRKACB (106857393): cAMP-dependent protein kinase catalytic subunit beta isoform X1 [K04345; EC 2.7.11.11]
* ARRB1 (106856608): beta-arrestin-1 isoform X1 [K04439]
* CCND1 (106854769): G1/S-specific cyclin-D1 [K04503]
* SMURF1 (106849829): E3 ubiquitin-protein ligase SMURF1 isoform X1 [K04678; EC 2.3.2.26]
* SMURF2 (106856954): E3 ubiquitin-protein ligase SMURF2 [K04678; EC 2.3.2.26]
* PTCH1 (106848909): patched 1 [K06225]
* SMO (106862039): smoothened [K06226]
* SUFU (106857594): suppressor of fused [K06229]
* GLI3 (106857410): transcriptional activator GLI3 isoform X1 [K06230]
* HHIP (106855707): hedgehog interacting protein [K06231]
* GAS1 (106848866): growth arrest-specific 1 [K06232]
* LRP2 (106862108): low density lipoprotein-related protein 2 [K06233]
* GPR161 (106854606): G protein-coupled receptor 161 [K08439]
* CSNK1A1 (106862275): casein kinase I isoform alpha isoform X1 [K08957; EC 2.7.11.1]
* CSNK1G3 (106851987): casein kinase I isoform gamma-3 isoform X1 [K08958; EC 2.7.11.1]
* CSNK1G2 (106857983): casein kinase I isoform gamma-2 [K08958; EC 2.7.11.1]
* CSNK1G1 (106861553): casein kinase I isoform gamma-1 [K08958; EC 2.7.11.1]
* CSNK1D (106859923): casein kinase I isoform delta [K08959; EC 2.7.11.1]
* CSNK1E (106858549): casein kinase I isoform epsilon [K08960; EC 2.7.11.1]
* CCND2 (106849378): G1/S-specific cyclin-D2 [K10151]
* KIF3A (106853859): kinesin family member 3A [K10394]
* SPOPL (106849896): speckle-type POZ protein-like [K10523]
* SPOP (106861167): speckle-type POZ protein [K10523]
* MGRN1 (106862129): E3 ubiquitin-protein ligase MGRN1 isoform X1 [K10604; EC 2.3.2.27]
* PTCH2 (106850685): patched 2 [K11101]
* SHH (106850705): sonic hedgehog [K11988]
* IHH (106860307): indian hedgehog [K11989]
* DHH (106862666): desert hedgehog [K11990]
* GLI1 (106862674): zinc finger protein GLI1 [K16797]
* GLI2 (106850436): zinc finger protein GLI2 isoform X1 [K16798]
* KIF7 (106859220): kinesin family member 7 [K18806]
* EVC (106865328): ellis van creveld syndrome protein 1 [K19605]
* EVC2 (106865327): ellis van creveld syndrome protein 2 [K19608]
* BOC (106854588): brother of CDO [K20020]
* CDON (106860756): cell adhesion molecule-related/down-regulated by oncogenes [K20033]
* MOSMO (106848956): modulator of smoothened protein [K23663]
* EFCAB7 (106849726): EF-hand calcium-binding domain-containing protein 7 [K23852]
* IQCE (106849636): IQ domain-contaning protein E [K24677]
* HHAT (106859861): protein-cysteine N-palmitoyltransferase HHAT [K24678; EC 2.3.1.-]
* HHATL (106851581): protein-cysteine N-palmitoyltransferase HHAT-like protein [K24679]
* DISP1 (106853906): protein dispatched homolog 1 isoform X1 [K24680]
* SCUBE2 (106853175): signal peptide, CUB and EGF-like domain-containing protein 2 [K24706]

This pathway is Hedgehog signaling pathway - Sturnus vulgaris (common starling).
KEGG pathway svg04340
Class: Environmental Information Processing > Signal transduction
